RNA processing > pre-mRNA splicing > U2-type-intron-specific major spliceosome > U2 small nuclear ribonucleoprotein particle (snRNP)
Chara braunii, MapMan bin assignment (PLAZA 5.0)

Identifier: 16.2.1.2
Parent bin: RNA processing > pre-mRNA splicing > U2-type-intron-specific major spliceosome
Child terms with annotated genes: RNA processing > pre-mRNA splicing > U2-type-intron-specific major spliceosome > U2 small nuclear ribonucleoprotein particle (snRNP) > snRNP-associated protein (SR140) (1); RNA processing > pre-mRNA splicing > U2-type-intron-specific major spliceosome > U2 small nuclear ribonucleoprotein particle (snRNP) > U2AF pre-RNA splicing auxiliary factor heterodimer (5); RNA processing > pre-mRNA splicing > U2-type-intron-specific major spliceosome > U2 small nuclear ribonucleoprotein particle (snRNP) > splicing factor 3A complex (3); RNA processing > pre-mRNA splicing > U2-type-intron-specific major spliceosome > U2 small nuclear ribonucleoprotein particle (snRNP) > splicing factor 3B complex (7); RNA processing > pre-mRNA splicing > U2-type-intron-specific major spliceosome > U2 small nuclear ribonucleoprotein particle (snRNP) > pre-mRNA splicing factor (SPF30) (1); RNA processing > pre-mRNA splicing > U2-type-intron-specific major spliceosome > U2 small nuclear ribonucleoprotein particle (snRNP) > pre-mRNA splicing factor (SPF31) (1); RNA processing > pre-mRNA splicing > U2-type-intron-specific major spliceosome > U2 small nuclear ribonucleoprotein particle (snRNP) > pre-mRNA splicing factor (SFPS/DRT111) (2); RNA processing > pre-mRNA splicing > U2-type-intron-specific major spliceosome > U2 small nuclear ribonucleoprotein particle (snRNP) > pre-mRNA splicing factor (SF1) (2)

RNA processing > pre-mRNA splicing > U2-type-intron-specific major spliceosome > U2 small nuclear ribonucleoprotein particle (snRNP) > snRNP-associated protein (SR140) (1):
CBR_g26149

RNA processing > pre-mRNA splicing > U2-type-intron-specific major spliceosome > U2 small nuclear ribonucleoprotein particle (snRNP) > U2AF pre-RNA splicing auxiliary factor heterodimer (5):
CBR_g9098, CBR_g31099, CBR_g28575, CBR_g28574, CBR_g28571

RNA processing > pre-mRNA splicing > U2-type-intron-specific major spliceosome > U2 small nuclear ribonucleoprotein particle (snRNP) > splicing factor 3A complex (3):
CBR_g54837, CBR_g4095, CBR_g33984

RNA processing > pre-mRNA splicing > U2-type-intron-specific major spliceosome > U2 small nuclear ribonucleoprotein particle (snRNP) > splicing factor 3B complex (7):
CBR_g501, CBR_g29963, CBR_g8906, CBR_g38933, CBR_g21841, CBR_g32401, CBR_g39039

RNA processing > pre-mRNA splicing > U2-type-intron-specific major spliceosome > U2 small nuclear ribonucleoprotein particle (snRNP) > pre-mRNA splicing factor (SPF30) (1):
CBR_g40810

RNA processing > pre-mRNA splicing > U2-type-intron-specific major spliceosome > U2 small nuclear ribonucleoprotein particle (snRNP) > pre-mRNA splicing factor (SPF31) (1):
CBR_g39052

RNA processing > pre-mRNA splicing > U2-type-intron-specific major spliceosome > U2 small nuclear ribonucleoprotein particle (snRNP) > pre-mRNA splicing factor (SFPS/DRT111) (2):
CBR_g23080, CBR_g29718

RNA processing > pre-mRNA splicing > U2-type-intron-specific major spliceosome > U2 small nuclear ribonucleoprotein particle (snRNP) > pre-mRNA splicing factor (SF1) (2):
CBR_g12258, CBR_g16071
